A KEGG organism pathway
Organism: Cucurbita moschata (crookneck pumpkin) (Eukaryotes > Plants > Eudicots > Cucumber family)
Projected from a reference pathway through KEGG orthologs, so not all of it need apply to this organism.

## Reaction sequence 1
1) L-Leucine <=> 4-Methyl-2-oxopentanoate. L-Leucine + 2-Oxoglutarate <=> 4-Methyl-2-oxopentanoate + L-Glutamate (R01090, EC 2.6.1.42). Catalysed by branched-chain amino acid aminotransferase: 111453686, 111454368, 111462903, 111463485.
2) 4-Methyl-2-oxopentanoate + Enzyme N6-(lipoyl)lysine => [Dihydrolipoyllysine-residue (2-methylpropanoyl)transferase] S-(3-methylbutanoyl)dihydrolipoyllysine. 4-Methyl-2-oxopentanoate + Thiamin diphosphate <=> 3-Methyl-1-hydroxybutyl-ThPP + CO2 (R07601, EC 1.2.4.4). Catalysed by 2-oxoisovalerate dehydrogenase E1 component subunit beta: 111461465. Then: 3-Methyl-1-hydroxybutyl-ThPP + Enzyme N6-(lipoyl)lysine <=> [Dihydrolipoyllysine-residue (2-methylpropanoyl)transferase] S-(3-methylbutanoyl)dihydrolipoyllysine + Thiamin diphosphate (R07602, EC 1.2.4.4). Catalysed by 2-oxoisovalerate dehydrogenase E1 component subunit beta: 111461465.
3) [Dihydrolipoyllysine-residue (2-methylpropanoyl)transferase] S-(3-methylbutanoyl)dihydrolipoyllysine => 3-Methylbutanoyl-CoA + Enzyme N6-(dihydrolipoyl)lysine. 3-Methylbutanoyl-CoA + Enzyme N6-(dihydrolipoyl)lysine <=> CoA + [Dihydrolipoyllysine-residue (2-methylpropanoyl)transferase] S-(3-methylbutanoyl)dihydrolipoyllysine (R04097, EC 2.3.1.168). Catalysed by 2-oxoisovalerate dehydrogenase E2 component (dihydrolipoyl transacylase): 111451360.
4) Enzyme N6-(dihydrolipoyl)lysine => Enzyme N6-(lipoyl)lysine. Enzyme N6-(dihydrolipoyl)lysine + NAD+ <=> Enzyme N6-(lipoyl)lysine + NADH + H+ (R07618, EC 1.8.1.4). Catalysed by dihydrolipoyl dehydrogenase: 111436824, 111442566, 111460346.
5) From the product of step 3: 3-Methylbutanoyl-CoA => 3-Methylcrotonyl-CoA. 3-Methylbutanoyl-CoA + FAD <=> 3-Methylcrotonyl-CoA + FADH2 (R04095, EC 1.3.8.4, 1.3.8.7). Catalysed by acyl-CoA dehydrogenase: 111457691; isovaleryl-CoA dehydrogenase: 111459300.
6) 3-Methylcrotonyl-CoA => 3-Methylglutaconyl-CoA. ATP + 3-Methylcrotonyl-CoA + HCO3- <=> ADP + Orthophosphate + 3-Methylglutaconyl-CoA (R04138, EC 6.4.1.4). Catalysed by 3-methylcrotonyl-CoA carboxylase alpha subunit: 111460955; 3-methylcrotonyl-CoA carboxylase beta subunit: 111434666.
7) 3-Methylglutaconyl-CoA <=> (S)-3-Hydroxy-3-methylglutaryl-CoA. (S)-3-Hydroxy-3-methylglutaryl-CoA <=> 3-Methylglutaconyl-CoA + H2O (R02085, EC 4.2.1.18). Catalysed by methylglutaconyl-CoA hydratase: 111431086.
8) (S)-3-Hydroxy-3-methylglutaryl-CoA => Acetoacetate. (S)-3-Hydroxy-3-methylglutaryl-CoA <=> Acetyl-CoA + Acetoacetate (R01360, EC 4.1.3.4). Catalysed by hydroxymethylglutaryl-CoA lyase: 111449124.

## Further reactions
- 3-Methyl-2-oxobutanoic acid + Thiamin diphosphate => 2-Methyl-1-hydroxypropyl-ThPP. 3-Methyl-2-oxobutanoic acid + Thiamin diphosphate <=> 2-Methyl-1-hydroxypropyl-ThPP + CO2 (R07599, EC 1.2.4.4). Catalysed by 2-oxoisovalerate dehydrogenase E1 component subunit beta: 111461465.
- 2-Methyl-1-hydroxypropyl-ThPP + Enzyme N6-(lipoyl)lysine <=> [Dihydrolipoyllysine-residue (2-methylpropanoyl)transferase] S-(2-methylpropanoyl)dihydrolipoyllysine + Thiamin diphosphate (R07600, EC 1.2.4.4). Catalysed by 2-oxoisovalerate dehydrogenase E1 component subunit beta: 111461465.
- (S)-3-Methyl-2-oxopentanoic acid + Thiamin diphosphate => 2-Methyl-1-hydroxybutyl-ThPP. (S)-3-Methyl-2-oxopentanoic acid + Thiamin diphosphate <=> 2-Methyl-1-hydroxybutyl-ThPP + CO2 (R07603, EC 1.2.4.4). Catalysed by 2-oxoisovalerate dehydrogenase E1 component subunit beta: 111461465.
- Enzyme N6-(lipoyl)lysine + 2-Methyl-1-hydroxybutyl-ThPP => [Dihydrolipoyllysine-residue (2-methylpropanoyl)transferase] S-(2-methylbutanoyl)dihydrolipoyllysine + Thiamin diphosphate. 2-Methyl-1-hydroxybutyl-ThPP + Enzyme N6-(lipoyl)lysine <=> [Dihydrolipoyllysine-residue (2-methylpropanoyl)transferase] S-(2-methylbutanoyl)dihydrolipoyllysine + Thiamin diphosphate (R07604, EC 1.2.4.4). Catalysed by 2-oxoisovalerate dehydrogenase E1 component subunit beta: 111461465.
- [Dihydrolipoyllysine-residue (2-methylpropanoyl)transferase] S-(2-methylbutanoyl)dihydrolipoyllysine => (S)-2-Methylbutanoyl-CoA + Enzyme N6-(dihydrolipoyl)lysine. (S)-2-Methylbutanoyl-CoA + Enzyme N6-(dihydrolipoyl)lysine <=> CoA + [Dihydrolipoyllysine-residue (2-methylpropanoyl)transferase] S-(2-methylbutanoyl)dihydrolipoyllysine (R03174, EC 2.3.1.168). Catalysed by 2-oxoisovalerate dehydrogenase E2 component (dihydrolipoyl transacylase): 111451360.
- (S)-2-Methylbutanoyl-CoA => 2-Methylbut-2-enoyl-CoA. (S)-2-Methylbutanoyl-CoA + Acceptor <=> 2-Methylbut-2-enoyl-CoA + Reduced acceptor (R03172, EC 1.3.8.7). Catalysed by acyl-CoA dehydrogenase: 111457691.
- 2-Methylbut-2-enoyl-CoA => (2S,3S)-3-Hydroxy-2-methylbutanoyl-CoA. (2S,3S)-3-Hydroxy-2-methylbutanoyl-CoA <=> 2-Methylbut-2-enoyl-CoA + H2O (R04204, EC 4.2.1.17). Catalysed by enoyl-CoA hydratase: 111460389.
- 2-Methylacetoacetyl-CoA => Propanoyl-CoA + Acetyl-CoA. Propanoyl-CoA + Acetyl-CoA <=> CoA + 2-Methylacetoacetyl-CoA (R00927, EC 2.3.1.16). Catalysed by acetyl-CoA acyltransferase 1: 111432213, 111437290, 111460377, 111463891.
- Acetyl-CoA <=> Acetoacetyl-CoA. 2 Acetyl-CoA <=> CoA + Acetoacetyl-CoA (R00238, EC 2.3.1.16, 2.3.1.9). Catalysed by acetyl-CoA C-acetyltransferase: 111434253, 111435217, 111455027; acetyl-CoA acyltransferase 1: 111432213, 111437290, 111460377, 111463891.
- [Dihydrolipoyllysine-residue (2-methylpropanoyl)transferase] S-(2-methylpropanoyl)dihydrolipoyllysine => 2-Methylpropanoyl-CoA + Enzyme N6-(dihydrolipoyl)lysine. 2-Methylpropanoyl-CoA + Enzyme N6-(dihydrolipoyl)lysine <=> CoA + [Dihydrolipoyllysine-residue (2-methylpropanoyl)transferase] S-(2-methylpropanoyl)dihydrolipoyllysine (R02662, EC 2.3.1.168). Catalysed by 2-oxoisovalerate dehydrogenase E2 component (dihydrolipoyl transacylase): 111451360.
- 2-Methylpropanoyl-CoA => 2-Methylprop-2-enoyl-CoA. 2-Methylpropanoyl-CoA + Acceptor <=> 2-Methylprop-2-enoyl-CoA + Reduced acceptor (R02661, EC 1.3.8.7). Catalysed by acyl-CoA dehydrogenase: 111457691.
- 2-Methylprop-2-enoyl-CoA => (S)-3-Hydroxyisobutyryl-CoA. 2-Methylprop-2-enoyl-CoA + H2O <=> (S)-3-Hydroxyisobutyryl-CoA (R04224, EC 4.2.1.17). Catalysed by enoyl-CoA hydratase: 111460389.
- (S)-3-Hydroxyisobutyryl-CoA => (S)-3-Hydroxyisobutyrate. (S)-3-Hydroxyisobutyryl-CoA + H2O <=> CoA + (S)-3-Hydroxyisobutyrate (R05064, EC 3.1.2.4). Catalysed by 3-hydroxyisobutyryl-CoA hydrolase: 111432080, 111444433, 111445940, 111446730, 111450442, 111460854, 111461711.
- (S)-3-Hydroxyisobutyrate <=> (S)-Methylmalonate semialdehyde. (S)-3-Hydroxyisobutyrate + NAD+ <=> (S)-Methylmalonate semialdehyde + NADH + H+ (R05066, EC 1.1.1.31). Catalysed by 3-hydroxyisobutyrate/3-hydroxypropionate dehydrogenase: 111434338.
- (S)-Methylmalonate semialdehyde => Methylmalonate. (S)-Methylmalonate semialdehyde + NAD+ + H2O <=> Methylmalonate + NADH + H+ (R03869, EC 1.2.1.3). Catalysed by aldehyde dehydrogenase (NAD+): 111435918, 111441222, 111442826, 111442827, 111446767, 111454450, 111459274, 111462440; aldehyde dehydrogenase family 7 member A1: 111455986.
- Methylmalonate => (R)-Methylmalonyl-CoA. Methylmalonate + CoA + ATP <=> (R)-Methylmalonyl-CoA + AMP + Diphosphate (R03383, EC 6.2.1.-). Catalysed by malonyl-CoA/methylmalonyl-CoA synthetase: 111464352.
- 3-Methylcrotonyl-CoA <=> 3-Hydroxyisovaleryl-CoA. 3-Hydroxyisovaleryl-CoA <=> 3-Methylcrotonyl-CoA + H2O (R04137, EC 4.2.1.17). Catalysed by enoyl-CoA hydratase: 111460389.
- L-Valine <=> 3-Methyl-2-oxobutanoic acid. L-Valine + 2-Oxoglutarate <=> 3-Methyl-2-oxobutanoic acid + L-Glutamate (R01214, EC 2.6.1.42). Catalysed by branched-chain amino acid aminotransferase: 111453686, 111454368, 111462903, 111463485.
- (R)-3-Amino-2-methylpropanoate <=> 2-Methyl-3-oxopropanoate. (R)-3-Amino-2-methylpropanoate + Pyruvate <=> 2-Methyl-3-oxopropanoate + L-Alanine (R02050, EC 2.6.1.40). Catalysed by alanine-glyoxylate transaminase / (R)-3-amino-2-methylpropionate-pyruvate transaminase: 111436070, 111447048, 111453426, 111457536.
- 2-Methyl-3-oxopropanoate => Propanoyl-CoA. 2-Methyl-3-oxopropanoate + CoA + NAD+ <=> Propanoyl-CoA + CO2 + NADH + H+ (R00922, EC 1.2.1.27). Catalysed by malonate-semialdehyde dehydrogenase (acetylating) / methylmalonate-semialdehyde dehydrogenase: 111434633, 111453599.
- L-Isoleucine <=> (S)-3-Methyl-2-oxopentanoic acid. L-Isoleucine + 2-Oxoglutarate <=> (S)-3-Methyl-2-oxopentanoic acid + L-Glutamate (R02199, EC 2.6.1.42). Catalysed by branched-chain amino acid aminotransferase: 111453686, 111454368, 111462903, 111463485.

The pathway described above: Valine, leucine and isoleucine degradation - Cucurbita moschata (crookneck pumpkin)
KEGG pathway cmos00280
Class: Metabolism > Amino acid metabolism

## Modules complete in this genome
- Leucine degradation, leucine => acetoacetate + acetyl-CoA (M00036)
